# Klrb1b
Organism: Mus musculus (translated from human by orthology)
Identifier: Q99JB4
Protein name: Killer cell lectin-like receptor subfamily B member 1B allele B

Regulation collected from pathway and interaction resources:
Clec2d (C-type lectin domain family 2 member D) acts on Klrb1b [CellChatDB, CellPhoneDB, CellTalkDB, HINT, HPRD, ICELLNET, connectomeDB2020; PMID 24223577, 36028489, 12858173, 14990792, 26147876, 29721382]
Clec2e acts on Klrb1b [CellChatDB, CellPhoneDB, CellTalkDB, HINT, HPRD, ICELLNET, connectomeDB2020; PMID 24223577, 36028489, 12858173, 14990792, 26147876, 29721382]
Clec2f acts on Klrb1b [CellChatDB, CellPhoneDB, CellTalkDB, HINT, HPRD, ICELLNET, connectomeDB2020; PMID 24223577, 36028489, 12858173, 14990792, 26147876, 29721382]
Clec2h (C-type lectin domain family 2 member H) acts on Klrb1b [CellChatDB, CellPhoneDB, CellTalkDB, HINT, HPRD, ICELLNET, connectomeDB2020; PMID 24223577, 36028489, 12858173, 14990792, 26147876, 29721382]
Cd69 (Early activation antigen CD69) acts on Klrb1b [CellChatDB; PMID 24223577]
Clec1b (C-type lectin domain family 1 member B) acts on Klrb1b [CellChatDB; PMID 24223577]
Clec2l (C-type lectin domain family 2 member L) acts on Klrb1b [CellChatDB; PMID 24223577]
Rorc induces transcription of Klrb1b [ExTRI, GEREDB, NTNU.Curated; PMID 20486123, 20853485]
E2f4 (Transcription factor E2F4) regulates transcription of Klrb1b [HTRIdb; PMID 17531812]
Foxp3 (Forkhead box protein P3) regulates transcription of Klrb1b [HTRIdb; PMID 20554955]